Organism: Leptospira santarosai str. MOR084. Proteins placed by automatic annotation (unreviewed entries).

Sub-pathway: dUMP from dCTP
Step 1 of 1: dCTP deaminase (dUMP-forming) (EC 3.5.4.30). Genes: dcd (LEP1GSC179_3457, A0A0E2BHI6)
  dCTP + 2 H2O = dUMP + NH4(+) + diphosphate [RHEA:19205]

Sub-pathway: dUMP from dCTP (dUTP route)
Step 2 of 2: dUTP diphosphatase (EC 3.6.1.23). Genes: dut (LEP1GSC179_1882, A0A0E2BGC2)
  dUTP + H2O = dUMP + diphosphate + H(+) [RHEA:10248]

Pathway: dUMP biosynthesis (pyrimidine metabolism) in Leptospira santarosai str. MOR084.
